TLR4: predicted functional interactions
Reactome functional interaction network. Organism: Homo sapiens.

- TLR4 has a predicted functional interaction (classifier score) with FN1 (0.93), IL10 (0.89), PIK3AP1 (0.89), RAB1A (0.93), SYK (0.92), TLR1 (0.91).